Taurine biosynthesis in Atractosteus spatula

Class: Organosulfur biosynthesis. Proteins placed by automatic annotation (unreviewed entries).

Sub-pathway: hypotaurine from L-cysteine
Step 1 of 2: cysteine dioxygenase (EC 1.13.11.20). Genes: Cdo1 (GTO95_0006144, A0A8J7P4B8)
  L-cysteine + O2 = 3-sulfino-L-alanine + H(+) [RHEA:20441]
